# Cfap68
Organism: Mus musculus (translated from human by orthology)
Evidence: text mining, prediction, high-throughput screens or automatic expansion of pathway diagrams; not curated as such by hand
Identifier: Q9D131
Protein name: Cilia- and flagella-associated protein 68

Text-mined or predicted regulation:
1. Transcription factors without a cited paper, each regulates transcription of Cfap68: Cebpa, Ets1, Foxp1, Hnf4a [PAZAR, DoRothEA confidence D]; Ctcf [ENCODE-proximal, PAZAR, DoRothEA confidence D]; Rad21 [ENCODE-proximal]